Leukotriene B4 biosynthesis in Toxostoma redivivum

Class: Lipid metabolism. Proteins placed by automatic annotation (unreviewed entries).

Member: leukotriene-A4 hydrolase (EC 3.3.2.6). Genes: Lta4h (TOXRED_R06831, A0A7K5J8I9)
  leukotriene A4 + H2O = leukotriene B4 [RHEA:22324]
